Glutathione biosynthesis in Roseomonas mucosa

Class: Sulfur metabolism. Proteins placed by automatic annotation (unreviewed entries).

Sub-pathway: glutathione from L-cysteine and L-glutamate
Step 2 of 2: glutathione synthase (EC 6.3.2.3). Genes: gshB (APZ41_010145, A0A1S8D7G8)
  gamma-L-glutamyl-L-cysteine + glycine + ATP = glutathione + ADP + phosphate + H(+) [RHEA:13557]
